Organism: Brachybacterium faecium DSM 4810, genome GCF_000023405.1 (Actinomycetota); 2 of 8 orthologous groups of one pathway present.

- CysE, Serine acetyltransferase (COG1045; EC 2.3.1.30): BFAE_RS06080 (WP_164929921.1, 186 aa)
- CysK, Cysteine synthase (COG0031; EC 2.5.1.47): BFAE_RS04790 (WP_012804594.1, 370 aa), BFAE_RS06075 (WP_012804846.1, 309 aa), BFAE_RS14995 (WP_015776987.1, 371 aa)
Not found in this genome: CysN (COG2895), MET3 (COG2046), CysC (COG0529), CysH (COG0175), CysJ (COG0369), CysI (COG0155)

Pathway or system: Cysteine biosynthesis.
